Lutropin-choriogonadotropic hormone receptor (Lhcgr, UniProt Q6LDI7)

Organism: Rattus norvegicus

Transport
Glycoprotein hormones alpha chain: Extracellular Space => Cytosol; Lutropin subunit beta: Extracellular Space => Cytosol; transporter in Cell Membrane

Reactions it takes part in
Lutropin-choriogonadotropic hormone receptor + Guanosine triphosphate => Guanine nucleotide-binding protein alpha + Lutropin-choriogonadotropic hormone receptor + Guanosine diphosphate + Guanine nucleotide-binding protein gamma-beta; catalysed by Guanine nucleotide-binding protein alpha-beta-gamma

Function
Receptor for lutropin-choriogonadotropic hormone. The activity of this receptor is mediated by G proteins which activate adenylate cyclase.